Alanine and Aspartate Metabolism in Pseudomonas syringae pv syringae B728a
Subsystem of EMBL GEMs Pseudomonas syringae pv syringae B728a, a genome-scale metabolic model of Pseudomonas syringae pv syringae B728a. It holds 9 reactions and 17 genes.
The model file names no subsystems; reactions are grouped by the subsystem or pathway that their identifiers have in BiGG, VMH, KEGG or MetaCyc, so a group may be only a fragment of its pathway.

1. Alanine racemase, EC 5.1.1.1
   L-Alanine ⇌ D-Alanine  (cytosol)
   Genes: YP_233348.1

2. D-Amino acid dehydrogenase, EC 1.4.99.1
   D-Alanine + Flavin adenine dinucleotide oxidized + H2O → Flavin adenine dinucleotide reduced + Ammonium + Pyruvate  (cytosol)
   Genes: YP_233346.1

3. L-alanine transaminase, EC 2.6.1.2
   2-Oxoglutarate + L-Alanine ⇌ L-Glutamate + Pyruvate  (cytosol)
   Genes: YP_233341.1 or YP_233576.1 or YP_233932.1 or YP_236685.1

4. Aspartate transaminase, EC 2.6.1.1
   2-Oxoglutarate + L-Aspartate ⇌ L-Glutamate + Oxaloacetate  (cytosol)
   Genes: YP_233341.1 or YP_233932.1 or YP_234342.1 or YP_234926.1 or YP_236157.1 or YP_236685.1 or YP_237393.1

5. Aspartate semialdehyde dehydrogenase  irreversible, EC 1.2.1.11
   4-Phospho-L-aspartate + H+ + Nicotinamide adenine dinucleotide phosphate - reduced → L-Aspartate 4-semialdehyde + Nicotinamide adenine dinucleotide phosphate + Phosphate  (cytosol)
   Genes: YP_235067.1

6. L-asparaginase, EC 3.5.1.38
   L-Asparagine + H2O → L-Aspartate + Ammonium  (cytosol)
   Genes: YP_238118.1

7. Asparagine synthase (glutamine-hydrolysing), EC 6.3.5.4
   L-Aspartate + ATP + L-Glutamine + H2O → AMP + L-Asparagine + L-Glutamate + H+ + Diphosphate  (cytosol)
   Genes: YP_235355.1 or YP_236816.1 or YP_237383.1

8. L-aspartate oxidase, EC 1.4.3.2
   L-Aspartate + H2O + O2 → Hydrogen peroxide + Ammonium + Oxaloacetate  (cytosol)
   Genes: YP_237027.1

9. L-aspartase, EC 4.3.1.1
   L-Aspartate → Fumarate + Ammonium  (cytosol)
   Genes: YP_238116.1

Genes: YP_233348.1, YP_233341.1, YP_233576.1, YP_233932.1, YP_236685.1, YP_235067.1, YP_238118.1, YP_235355.1, YP_236816.1, YP_237383.1, YP_237027.1, YP_238116.1, YP_234342.1, YP_234926.1, YP_236157.1, YP_237393.1, YP_233346.1